Organism: Crocodylus porosus. Proteins placed by automatic annotation (unreviewed entries).

Other members. Genes: GMPS (A0A7M4EK90)

Pathway: GMP biosynthesis (purine metabolism) in Crocodylus porosus.
